One subsystem of panAsp_v1 (panAsp-GEM), a genome-scale metabolic model of Aspergillus oryzae: 13 reactions and 12 genes.

reaction | equation | compartment | EC | gene rule | PMID
Nicotinamide nucleotide transhydrogenase | NAD(+) + NADPH ⇌ NADH + NADP(+) | mitochondrion | 1.6.1.2 | AO090102000470;AO090102000473;AO090102000471 and AO090102000470;AO090102000473;AO090102000471 and AO090102000470;AO090102000473;AO090102000471 | -
NADH kinase | ATP + NADH → ADP + NADPH | mitochondrion | 2.7.1.86 | AO090009000675 | -
NAD nucleosidase | H2O + NAD(+) → 5-deoxy-D-ribofuranos-5-yl-ADP + nicotinamide | mitochondrion | 3.2.2.5 | - | -
Nicotinamidase | H2O + nicotinamide → NH3 + nicotinate | mitochondrion | 3.5.1.19 | AO090001000097;AO090001000095 | -
NADH pyrophosphatase | H2O + NAD(+) → AMP + nicotinamide mononucleotide | mitochondrion | 3.6.1.22 | AO090102000541 | -
NMN nucleosidase | H2O + nicotinamide mononucleotide → nicotinamide + D-ribose 5-phosphate | mitochondrion | 3.2.2.14 | - | -
Nicotinamidase | H2O + nicotinamide → NH3 + nicotinate | cytoplasm | 3.5.1.19 | AO090003001400;AO090003001399 or AO090005001244 | -
Nicotinate phosphoribosyltransferase | H2O + nicotinate + 5-phospho-alpha-D-ribose 1-diphosphate → nicotinate D-ribonucleotide + diphosphate | cytoplasm | 2.4.2.11 | AO090038000565 | -
Nicotinamide mononucleotide adenylyl transferase | ATP + nicotinate D-ribonucleotide → deamido-NAD(+) + diphosphate | cytoplasm | 2.7.7.1 | AO090001000561 | -
Glutamine dependent NAD synthetase | ATP + deamido-NAD(+) + L-glutamine + H2O → AMP + L-glutamate + NAD(+) + diphosphate | cytoplasm | 6.3.5.1 | AO090102000540 | -
NAD kinase | ATP + NAD(+) → ADP + NADP(+) | cytoplasm | 2.7.1.23 | AO090120000404;AO090120000405;AO090120000406 or AO090701000420 | -
Spontaneous conversion | 2-amino-3-carboxymuconate semialdehyde → H2O + quinolinate | cytoplasm | - | - | -
Nicotinate-nucleotide pyrophosphorylase | 5-phospho-alpha-D-ribose 1-diphosphate + quinolinate → CO2 + nicotinate D-ribonucleotide + diphosphate | cytoplasm | 2.4.2.19 | AO090020000041 | -

Genes: AO090102000470;AO090102000473;AO090102000471, AO090009000675, AO090102000541, AO090001000097;AO090001000095, AO090003001400;AO090003001399, AO090005001244, AO090001000561, AO090102000540, AO090020000041, AO090120000404;AO090120000405;AO090120000406, AO090701000420, AO090038000565

Subsystem: NAD and NADP Conversion